heptaprenyl diphosphate biosynthesis

Organism: Zea mays Ki3
Source: MaizeGDB_E2P2_Ki3 E2P2 pathway table (computationally predicted pathway/genome database)

Reaction steps:
1. (2E,6E)-farnesyl diphosphate + 4 3-methylbut-3-en-1-yl diphosphate => all-trans-heptaprenyl diphosphate + 4 diphosphate (EC 2.5.1.30; TRANS-HEXAPRENYLTRANSTRANSFERASE-RXN)
   enzyme: heptaprenyl diphosphate synthase, encoded by Zm00029ab321550, Zm00029ab335330, Zm00029ab382650

Genes (3): Zm00029ab321550, Zm00029ab335330, Zm00029ab382650

Identifier: PWY-5807
Pathway class: All-trans Polyprenyl Diphosphate Biosynthesis
Linked pathways: (2E,6E)-farnesyl diphosphate -> trans, trans-farnesyl diphosphate biosynthesis
Evidence in the reference record: computational

Summary (from the reference record of this pathway):
In this pathway multiple units of isopentenyl diphosphate (IPP) undergo a series of polymerizations to form a polyisoprenoid chain.

The sequential addition of isoprenyl units to (2E,6E)-farnesyl diphosphate is performed by polyprenyl diphosphate synthase enzymes such as the Escherichia coli enzyme octaprenyl diphosphate synthase.

Additional isoprenoid units are added to a maximal length that is determined by the specific enzyme. Most organisms generate polyprenyl chains of predominantly one length. Once completed, the polyprenyl chain is incorporated into other molecules, such as quinones. The enzyme that attaches the polyprenyl chain to the quinone precursor molecule does not have a preference towards a particular length. Thus, the length of the polyprenyl chain in the mature quinone molecule is determined by the predominant polyprenyl diphosphate synthase enzyme of the organism.

In most organisms there is one type of a predominant quinone, with a specific polyprenyl chain length. However, most organisms also have minor amounts of quinones with a different polyprenyl chain length.

Organisms whose main quinone contains a chain of 7 isoprenyl units include some Gram-negative bacteria (for example, the gliding bacterium Flexibacter elegans and the phototroph Allochromatium vinosum strain D), but mostly Gram-positive bacteria, such as many members of the Bacillus, Staphylococcus and Listeria genera. For a review detailing the polyprenyl chain length in different bacteria, see [PMID 7022156].
